Exchange with the medium in the metabolic network seed_Opt224308_1 of Bacillus subtilis (strain 168)

- (EX_cpd00067_e): H(+) [extracellular region] <=> H(+) [model boundary]
- (EX_cpd01171_e): galactitol [extracellular region] <=> galactitol [model boundary]
- (EX_cpd00222_e): D-gluconate [extracellular region] <=> D-gluconate [model boundary]
- (EX_cpd00053_e): L-glutamine [extracellular region] <=> L-glutamine [model boundary]
- (EX_cpd00040_e): glyoxylate [extracellular region] <=> glyoxylate [model boundary]
- (EX_cpd00080_e): sn-glycerol 3-phosphate [extracellular region] <=> sn-glycerol 3-phosphate [model boundary]
- (EX_cpd00540_e): glycine betaine [extracellular region] <=> glycine betaine [model boundary]
- (EX_cpd01908_e): glycerol 2-phosphate [extracellular region] <=> glycerol 2-phosphate [model boundary]
- (EX_cpd00100_e): glycerol [extracellular region] <=> glycerol [model boundary]
- (EX_cpd00033_e): glycine [extracellular region] <=> glycine [model boundary]
- (EX_cpd00531_e): Hg(2+) [extracellular region] <=> Hg(2+) [model boundary]
- (EX_cpd00119_e): L-histidine [extracellular region] <=> L-histidine [model boundary]
- (EX_cpd00260_e): isocitrate(3-) [extracellular region] <=> isocitrate(3-) [model boundary]
- (EX_cpd00322_e): L-isoleucine [extracellular region] <=> L-isoleucine [model boundary]
- (EX_cpd03048_e): 2-hydroxyethane-1-sulfonate [extracellular region] <=> 2-hydroxyethane-1-sulfonate [model boundary]
- (EX_cpd00205_e): K(+) [extracellular region] <=> K(+) [model boundary]
- (EX_cpd00159_e): (S)-lactate [extracellular region] <=> (S)-lactate [model boundary]
- (EX_cpd00395_e): L-cysteate [extracellular region] <=> L-cysteate [model boundary]
- (EX_cpd00386_e): (R)-malate [extracellular region] <=> (R)-malate [model boundary]
- (EX_cpd00637_e): D-methionine [extracellular region] <=> D-methionine [model boundary]
- (EX_cpd00060_e): L-methionine [extracellular region] <=> L-methionine [model boundary]
- (EX_cpd00254_e): Mg(2+) [extracellular region] <=> Mg(2+) [model boundary]
- (EX_cpd00030_e): Mn(2+) [extracellular region] <=> Mn(2+) [model boundary]
- (EX_cpd11574_e): molybdate [extracellular region] <=> molybdate [model boundary]
- (EX_cpd08023_e): methanesulfonate [extracellular region] <=> methanesulfonate [model boundary]
- glutaconyl-CoA decarboxylase (EX_cpd00971_e): Na(+) [extracellular region] <=> Na(+) [model boundary]. EC 7.2.4.5
- (EX_cpd00075_e): nitrite [extracellular region] <=> nitrite [model boundary]
- (EX_cpd00013_e): NH4(+) [extracellular region] <=> NH4(+) [model boundary]
- (EX_cpd00209_e): nitrate [extracellular region] <=> nitrate [model boundary]
- (EX_cpd00007_e): O2 [extracellular region] <=> O2 [model boundary]
- (EX_cpd00064_e): L-ornithine [extracellular region] <=> L-ornithine [model boundary]
- (EX_cpd03161_e): 2-phenylethylamine [extracellular region] <=> 2-phenylethylamine [model boundary]
- (EX_cpd00061_e): phosphoenolpyruvate [extracellular region] <=> phosphoenolpyruvate [model boundary]
- (EX_cpd00028_e): heme b [extracellular region] <=> heme b [model boundary]
- (EX_cpd00141_e): propanoate [extracellular region] <=> propanoate [model boundary]
- (EX_cpd00012_e): diphosphate [extracellular region] <=> diphosphate [model boundary]
- (EX_cpd00421_e): triphosphate [extracellular region] <=> triphosphate [model boundary]
- (EX_cpd00020_e): pyruvate [extracellular region] <=> pyruvate [model boundary]
- (EX_cpd00382_e): raffinose [extracellular region] <=> raffinose [model boundary]
- (EX_cpd00220_e): riboflavin [extracellular region] <=> riboflavin [model boundary]
- (EX_cpd00105_e): D-ribose [extracellular region] <=> D-ribose [model boundary]
- (EX_cpd01030_e): salicin [extracellular region] <=> salicin [model boundary]
- (EX_cpd00588_e): D-sorbitol [extracellular region] <=> D-sorbitol [model boundary]
- (EX_cpd00054_e): L-serine [extracellular region] <=> L-serine [model boundary]
- (EX_cpd00048_e): sulfate [extracellular region] <=> sulfate [model boundary]
- (EX_cpd00036_e): succinate [extracellular region] <=> succinate [model boundary]
- (EX_cpd09878_e): sulfoacetate [extracellular region] <=> sulfoacetate [model boundary]
- (EX_cpd00210_e): taurine [extracellular region] <=> taurine [model boundary]
- (EX_cpd00184_e): thymidine [extracellular region] <=> thymidine [model boundary]
- (EX_cpd08928_e): O-phospho-L-threonine [extracellular region] <=> O-phospho-L-threonine [model boundary]
- (EX_cpd00161_e): L-threonine [extracellular region] <=> L-threonine [model boundary]
- (EX_cpd00300_e): urate [extracellular region] <=> urate [model boundary]
- (EX_cpd00156_e): L-valine [extracellular region] <=> L-valine [model boundary]
- (EX_cpd00309_e): xanthine [extracellular region] <=> xanthine [model boundary]
- (EX_cpd00154_e): D-xylose [extracellular region] <=> D-xylose [model boundary]
- (EX_cpd00034_e): Zn(2+) [extracellular region] <=> Zn(2+) [model boundary]
- (EX_cpd00797_e): (R)-3-hydroxybutanoate [extracellular region] <=> (R)-3-hydroxybutanoate [model boundary]
- (EX_cpd00224_e): L-arabinose [extracellular region] <=> L-arabinose [model boundary]
- (BIOMASS_EXT/EX_cpd11416_c): biomass [cytoplasm] <=> biomass [model boundary]
- (EX_cpd00176_e): 2-dehydro-3-deoxy-D-gluconate [extracellular region] <=> 2-dehydro-3-deoxy-D-gluconate [model boundary]
- (EX_cpd00285_e): phosphoethanolamine [extracellular region] <=> phosphoethanolamine [model boundary]
- (EX_cpd01293_e): 5-oxo-L-proline [extracellular region] <=> 5-oxo-L-proline [model boundary]
- (EX_cpd00284_e): 6-phospho-D-gluconate [extracellular region] <=> 6-phospho-D-gluconate [model boundary]
- (EX_cpd11582_e): Ala L Thr L [extracellular region] <=> Ala L Thr L [model boundary]
- (EX_cpd11586_e): Ala L glu L [extracellular region] <=> Ala L glu L [model boundary]
- (EX_cpd11583_e): L-alanyl-L-leucine [extracellular region] <=> L-alanyl-L-leucine [model boundary]
- (EX_cpd05190_e): L-djenkolic acid [extracellular region] <=> L-djenkolic acid [model boundary]
- (EX_cpd00186_e): D-glutamate [extracellular region] <=> D-glutamate [model boundary]
- (EX_cpd11581_e): Gly asn L [extracellular region] <=> Gly asn L [model boundary]
- (EX_cpd11592_e): Gly glu L [extracellular region] <=> Gly glu L [model boundary]
- (EX_cpd11588_e): Gly pro L [extracellular region] <=> Gly pro L [model boundary]
- (EX_cpd11578_e): 1-hexanesulfonic acid [extracellular region] <=> 1-hexanesulfonic acid [model boundary]
- (EX_cpd00485_e): alpha-D-mannose 1-phosphate [extracellular region] <=> alpha-D-mannose 1-phosphate [model boundary]
- (EX_cpd15585_e): Beta Methylglucoside [extracellular region] <=> Beta Methylglucoside [model boundary]
- (EX_cpd11590_e): Met L ala L [extracellular region] <=> Met L ala L [model boundary]
- (EX_cpd11576_e): L methionine R oxide [extracellular region] <=> L methionine R oxide [model boundary]
- (EX_cpd01200_e): 6-O-alpha-D-glucopyranosyl-beta-D-fructofuranose [extracellular region] <=> 6-O-alpha-D-glucopyranosyl-beta-D-fructofuranose [model boundary]
- (EX_cpd00280_e): beta-D-galacturonate [extracellular region] <=> beta-D-galacturonate [model boundary]
- (EX_cpd00155_e): Glycogen [extracellular region] <=> Glycogen [model boundary]
- (EX_cpd00023_e): L-glutamate [extracellular region] <=> L-glutamate [model boundary]
- (EX_cpd00139_e): glycolate [extracellular region] <=> glycolate [model boundary]
- (EX_cpd00138_e): D-mannose [extracellular region] <=> D-mannose [model boundary]
- (EX_cpd01914_e): L-methionine S-oxide [extracellular region] <=> L-methionine S-oxide [model boundary]
- (EX_cpd00314_e): D-mannitol [extracellular region] <=> D-mannitol [model boundary]
- (EX_cpd00009_e): phosphate [extracellular region] <=> phosphate [model boundary]
- (EX_cpd00129_e): L-proline [extracellular region] <=> L-proline [model boundary]
- (EX_cpd00396_e): L-rhamnopyranose [extracellular region] <=> L-rhamnopyranose [model boundary]
- (EX_cpd00212_e): alpha-L-sorbopyranose [extracellular region] <=> alpha-L-sorbopyranose [model boundary]
- (EX_cpd00076_e): sucrose [extracellular region] <=> sucrose [model boundary]
- (EX_cpd00073_e): urea [extracellular region] <=> urea [model boundary]
- (EX_cpd00305_e): thiamine [extracellular region] <=> thiamine [model boundary]
- (EX_cpd00072_e): beta-D-fructose 6-phosphate [extracellular region] <=> beta-D-fructose 6-phosphate [model boundary]
- (EX_cpd00417_e): L-arabinitol [extracellular region] <=> L-arabinitol [model boundary]
- (EX_cpd00232_e): N-acetylneuraminate [extracellular region] <=> N-acetylneuraminate [model boundary]
- (EX_cpd01055_e): D-allopyranose [extracellular region] <=> D-allopyranose [model boundary]
- (EX_cpd11596_e): butane-1-sulfonate [extracellular region] <=> butane-1-sulfonate [model boundary]
- (EX_cpd00082_e): D-fructose [extracellular region] <=> D-fructose [model boundary]
- (EX_cpd00106_e): fumarate [extracellular region] <=> fumarate [model boundary]
- (EX_cpd04097_e): Pb(2+) [extracellular region] <=> Pb(2+) [model boundary]
- (EX_cpd11595_e): chromate [extracellular region] <=> chromate [model boundary]
- (EX_cpd03696_e): hydroquinone O-beta-D-glucopyranoside [extracellular region] <=> hydroquinone O-beta-D-glucopyranoside [model boundary]
- (EX_cpd01242_e): 2-deoxy-D-ribose [extracellular region] <=> 2-deoxy-D-ribose [model boundary]
- (EX_cpd00751_e): alpha-L-fucose [extracellular region] <=> alpha-L-fucose [model boundary]
- (EX_cpd05158_e): beta-D-Glcp-(1->6)-beta-D-Glcp [extracellular region] <=> beta-D-Glcp-(1->6)-beta-D-Glcp [model boundary]
- (EX_cpd02241_e): 2-amino-2-deoxy-D-mannopyranose [extracellular region] <=> 2-amino-2-deoxy-D-mannopyranose [model boundary]
- (EX_cpd03884_e): Psicopyranose [extracellular region] <=> Psicopyranose [model boundary]
- (EX_cpd00288_e): alpha-D-glucosamine 6-phosphate [extracellular region] <=> alpha-D-glucosamine 6-phosphate [model boundary]
- (EX_cpd00164_e): D-glucuronate [extracellular region] <=> D-glucuronate [model boundary]
- (EX_cpd00126_e): GMP [extracellular region] <=> GMP [model boundary]
- (EX_cpd00121_e): myo-inositol [extracellular region] <=> myo-inositol [model boundary]
- (EX_cpd00246_e): inosine [extracellular region] <=> inosine [model boundary]
- (EX_cpd00208_e): alpha-lactose [extracellular region] <=> alpha-lactose [model boundary]
- (EX_cpd01329_e): alpha-maltohexaose [extracellular region] <=> alpha-maltohexaose [model boundary]
- (EX_cpd01262_e): alpha-maltotriose [extracellular region] <=> alpha-maltotriose [model boundary]
- (EX_cpd03198_e): melibiose [extracellular region] <=> melibiose [model boundary]
- (EX_cpd00794_e): alpha,alpha-trehalose [extracellular region] <=> alpha,alpha-trehalose [model boundary]
- (EX_cpd00091_e): UMP [extracellular region] <=> UMP [model boundary]
- (EX_cpd00249_e): uridine [extracellular region] <=> uridine [model boundary]
- (EX_cpd00988_e): 3'-AMP [extracellular region] <=> 3'-AMP [model boundary]
- (EX_cpd00989_e): 3'-UMP [extracellular region] <=> 3'-UMP [model boundary]
- (EX_cpd00492_e): N-acetyl-D-mannosamine [extracellular region] <=> N-acetyl-D-mannosamine [model boundary]
- (EX_cpd00182_e): adenosine [extracellular region] <=> adenosine [model boundary]
- (EX_cpd00046_e): CMP [extracellular region] <=> CMP [model boundary]
- (EX_cpd00367_e): cytidine [extracellular region] <=> cytidine [model boundary]
- (EX_cpd00765_e): L-gulono-1,4-lactone [extracellular region] <=> L-gulono-1,4-lactone [model boundary]
- (EX_cpd00738_e): O-phospho-L-serine [extracellular region] <=> O-phospho-L-serine [model boundary]
- (EX_cpd00108_e): D-galactose [extracellular region] <=> D-galactose [model boundary]
- (EX_cpd00226_e): hypoxanthine [extracellular region] <=> hypoxanthine [model boundary]
- (EX_cpd00079_e): D-glucose 6-phosphate [extracellular region] <=> D-glucose 6-phosphate [model boundary]
- (EX_cpd00235_e): alpha-D-mannose 6-phosphate [extracellular region] <=> alpha-D-mannose 6-phosphate [model boundary]
- (EX_cpd04098_e): arsenite [extracellular region] <=> arsenite [model boundary]
- (EX_cpd00276_e): beta-D-glucosamine [extracellular region] <=> beta-D-glucosamine [model boundary]
- (EX_cpd00122_e): N-acetyl-D-glucosamine [extracellular region] <=> N-acetyl-D-glucosamine [model boundary]
- (EX_cpd00089_e): alpha-D-glucose 1-phosphate [extracellular region] <=> alpha-D-glucose 1-phosphate [model boundary]
- (EX_cpd00130_e): (S)-malate [extracellular region] <=> (S)-malate [model boundary]
- (EX_cpd01187_e): L-glucitol [extracellular region] <=> L-glucitol [model boundary]
- (EX_cpd00092_e): Uracil [extracellular region] <=> Uracil [model boundary]
- (EX_cpd00681_e): unnamed compound MNXM1364761 (id of the beta release) [extracellular region] <=> unnamed compound MNXM1364761 (id of the beta release) [model boundary]
- (EX_cpd00609_e): D-glucarate [extracellular region] <=> D-glucarate [model boundary]
- (EX_cpd00065_e): L-tryptophan [extracellular region] <=> L-tryptophan [model boundary]
- (EX_cpd03724_e): ferrichrome [extracellular region] <=> ferrichrome [model boundary]
- (EX_cpd00029_e): acetate [extracellular region] <=> acetate [model boundary]
- (EX_cpd00652_e): galactarate [extracellular region] <=> galactarate [model boundary]
- (EX_cpd00039_e): L-lysine [extracellular region] <=> L-lysine [model boundary]
- (EX_cpd00635_e): Cbl [extracellular region] <=> Cbl [model boundary]
- (EX_cpd00107_e): L-leucine [extracellular region] <=> L-leucine [model boundary]
- (EX_cpd03725_e): Fe(III)dicitrate [extracellular region] <=> Fe(III)dicitrate [model boundary]
- (EX_cpd00179_e): D-maltose [extracellular region] <=> D-maltose [model boundary]
- (EX_cpd00027_e): D-glucose [extracellular region] <=> D-glucose [model boundary]
- (EX_cpd01092_e): allantoin [extracellular region] <=> allantoin [model boundary]
- (EX_cpd00185_e): D-arabinose [extracellular region] <=> D-arabinose [model boundary]
- (EX_cpd00041_e): L-aspartate [extracellular region] <=> L-aspartate [model boundary]
- (EX_cpd00098_e): choline [extracellular region] <=> choline [model boundary]
- (EX_cpd11597_e): Arsenobetaine [extracellular region] <=> Arsenobetaine [model boundary]
- (EX_cpd11589_e): glycyl-L-aspartate [extracellular region] <=> glycyl-L-aspartate [model boundary]
- (EX_cpd11580_e): glycyl-L-glutamine [extracellular region] <=> glycyl-L-glutamine [model boundary]
- (EX_cpd11591_e): glycyl-L-methionine [extracellular region] <=> glycyl-L-methionine [model boundary]
- (EX_cpd01570_e): 2',3'-cyclophospho-AMP [extracellular region] <=> 2',3'-cyclophospho-AMP [model boundary]
- (EX_cpd01571_e): 2',3'-cyclophospho-CMP [extracellular region] <=> 2',3'-cyclophospho-CMP [model boundary]
- (EX_cpd01572_e): 2',3'-cyclophospho-UMP [extracellular region] <=> 2',3'-cyclophospho-UMP [model boundary]
- (EX_cpd00727_e): 2-phosphoglycolate [extracellular region] <=> 2-phosphoglycolate [model boundary]
- (EX_cpd00482_e): (2R)-2-phosphoglycerate [extracellular region] <=> (2R)-2-phosphoglycerate [model boundary]
- (EX_cpd03454_e): 3'-CMP [extracellular region] <=> 3'-CMP [model boundary]
- (EX_cpd03701_e): 3'-GMP [extracellular region] <=> 3'-GMP [model boundary]
- (EX_cpd00169_e): (2R)-3-phosphoglycerate [extracellular region] <=> (2R)-3-phosphoglycerate [model boundary]
- (EX_cpd00281_e): 4-aminobutanoate [extracellular region] <=> 4-aminobutanoate [model boundary]
- (EX_cpd15378_e): 4-hydroxybenzyl alcohol [extracellular region] <=> 4-hydroxybenzyl alcohol [model boundary]
- (EX_cpd00142_e): acetoacetate [extracellular region] <=> acetoacetate [model boundary]
- (EX_cpd00024_e): 2-oxoglutarate [extracellular region] <=> 2-oxoglutarate [model boundary]
- (EX_cpd00117_e): D-alanine [extracellular region] <=> D-alanine [model boundary]
- (EX_cpd00035_e): L-alanine [extracellular region] <=> L-alanine [model boundary]
- (EX_cpd00018_e): AMP [extracellular region] <=> AMP [model boundary]
- (EX_cpd00051_e): L-arginine [extracellular region] <=> L-arginine [model boundary]
- (EX_cpd01048_e): arsenate [extracellular region] <=> arsenate [model boundary]
- (EX_cpd00132_e): L-asparagine [extracellular region] <=> L-asparagine [model boundary]
- (EX_cpd00104_e): biotin [extracellular region] <=> biotin [model boundary]
- (EX_cpd00063_e): Ca(2+) [extracellular region] <=> Ca(2+) [model boundary]. EC 3.6.3.8
- (EX_cpd00146_e): carbamoyl phosphate [extracellular region] <=> carbamoyl phosphate [model boundary]
- (EX_cpd01012_e): Cd(2+) [extracellular region] <=> Cd(2+) [model boundary]
- (EX_cpd01017_e): L-cysteinylglycine [extracellular region] <=> L-cysteinylglycine [model boundary]
- (EX_cpd00457_e): phosphocholine [extracellular region] <=> phosphocholine [model boundary]
- (EX_cpd00274_e): L-citrulline [extracellular region] <=> L-citrulline [model boundary]
- (EX_cpd00137_e): citrate [extracellular region] <=> citrate [model boundary]
- (EX_cpd00158_e): D-cellobiose [extracellular region] <=> D-cellobiose [model boundary]
- (EX_cpd00099_e): chloride [extracellular region] <=> chloride [model boundary]
- (EX_cpd00011_e): CO2 [extracellular region] <=> CO2 [model boundary]
- (EX_cpd00149_e): Co(2+) [extracellular region] <=> Co(2+) [model boundary]
- (EX_cpd00266_e): (R)-carnitine [extracellular region] <=> (R)-carnitine [model boundary]
- (EX_cpd00307_e): cytosine [extracellular region] <=> cytosine [model boundary]
- (EX_cpd00058_e): Cu(2+) [extracellular region] <=> Cu(2+) [model boundary]
- (EX_cpd00084_e): L-cysteine [extracellular region] <=> L-cysteine [model boundary]
- (EX_cpd00438_e): 2'-deoxyadenosine [extracellular region] <=> 2'-deoxyadenosine [model boundary]
- (EX_cpd00654_e): 2'-deoxycytidine [extracellular region] <=> 2'-deoxycytidine [model boundary]
- (EX_cpd00277_e): 2'-deoxyguanosine [extracellular region] <=> 2'-deoxyguanosine [model boundary]
- (EX_cpd00157_e): dihydroxyacetone [extracellular region] <=> dihydroxyacetone [model boundary]
- (EX_cpd03279_e): 2'-deoxyinosine [extracellular region] <=> 2'-deoxyinosine [model boundary]
- (EX_cpd00550_e): D-serine [extracellular region] <=> D-serine [model boundary]
- (EX_cpd00298_e): dTMP [extracellular region] <=> dTMP [model boundary]
- (EX_cpd00412_e): 2'-deoxyuridine [extracellular region] <=> 2'-deoxyuridine [model boundary]
- (EX_cpd00221_e): (R)-lactate [extracellular region] <=> (R)-lactate [model boundary]
- (EX_cpd00162_e): ethanolamine [extracellular region] <=> ethanolamine [model boundary]
- (EX_cpd11579_e): ethane-1-sulfonate [extracellular region] <=> ethane-1-sulfonate [model boundary]
- (EX_cpd00001_e): H2O [extracellular region] <=> H2O [model boundary]
- (EX_cpd10515_e): Fe(2+) [extracellular region] <=> Fe(2+) [model boundary]
- (EX_cpd10516_e): Fe(3+) [extracellular region] <=> Fe(3+) [model boundary]
- (EX_cpd00047_e): formate [extracellular region] <=> formate [model boundary]
- (EX_cpd11585_e): L-alanylglycine [extracellular region] <=> L-alanylglycine [model boundary]
- (EX_cpd01939_e): uridine 2'-phosphate [extracellular region] <=> uridine 2'-phosphate [model boundary]
- (EX_cpd00700_e): adenosine 2'-phosphate [extracellular region] <=> adenosine 2'-phosphate [model boundary]
- (EX_cpd00432_e): (2R,3S)-tartrate [extracellular region] <=> (2R,3S)-tartrate [model boundary]
- (EX_cpd01622_e): trimetaphosphate [extracellular region] <=> trimetaphosphate [model boundary]
- (EX_cpd03535_e): N(omega)-phospho-L-arginine [extracellular region] <=> N(omega)-phospho-L-arginine [model boundary]
- (EX_cpd03805_e): 2-deoxy-D-glucose 6-phosphate [extracellular region] <=> 2-deoxy-D-glucose 6-phosphate [model boundary]
- (EX_cpd11593_e): L-alanyl-L-aspartate [extracellular region] <=> L-alanyl-L-aspartate [model boundary]
- (EX_cpd11575_e): 3-(N-morpholino)propanesulfonate [extracellular region] <=> 3-(N-morpholino)propanesulfonate [model boundary]
- (EX_cpd15605_e): Gly-Phe [extracellular region] <=> Gly-Phe [model boundary]
- (EX_cpd01991_e): cytidine 2'-phosphate [extracellular region] <=> cytidine 2'-phosphate [model boundary]
- (EX_cpd02274_e): methyl beta-D-galactoside [extracellular region] <=> methyl beta-D-galactoside [model boundary]
- (EX_cpd05240_e): Amygdalin [extracellular region] <=> Amygdalin [model boundary]
- (EX_cpd08306_e): Butyro-betaine [extracellular region] <=> Butyro-betaine [model boundary]
- (EX_cpd15603_e): Gly-Cys [extracellular region] <=> Gly-Cys [model boundary]
- (EX_cpd15606_e): Gly-Tyr [extracellular region] <=> Gly-Tyr [model boundary]
- (EX_cpd11587_e): L-alanyl-L-glutamine [extracellular region] <=> L-alanyl-L-glutamine [model boundary]
- (EX_cpd11594_e): Dextrin [extracellular region] <=> Dextrin [model boundary]
- (EX_cpd03424_e): Vitamin B12 [extracellular region] <=> Vitamin B12 [model boundary]
- (EX_cpd08305_e): Crotono-betaine [extracellular region] <=> Crotono-betaine [model boundary]
- (EX_cpd11584_e): L-alanyl-L-histidine [extracellular region] <=> L-alanyl-L-histidine [model boundary]
- (EX_cpd15604_e): glycyl-L-leucine [extracellular region] <=> glycyl-L-leucine [model boundary]
- (EX_cpd00423_e): Vitamin B12r [extracellular region] <=> Vitamin B12r [model boundary]
- (EX_cpd01665_e): O-phospho-D-serine [extracellular region] <=> O-phospho-D-serine [model boundary]
